One subsystem of AGORA2 Pseudomonas monteilii USDA ARS USMARC 56711, a genome-scale metabolic model of Pseudomonas monteilii USDA ARS USMARC 56711, version 2.01: 33 reactions and 21 genes.
Reactions are grouped by the subsystem they have in other AGORA2 strains.

- Ethanolamine → Acetaldehyde + Ammonium in the cytoplasm. Ethanolamine ammonia-lyase (EC 4.3.1.7), encoded by Pseudomonas_monteilii_USDA_ARS_USMARC_56711__.RAST.CDS.472 or Pseudomonas_monteilii_USDA_ARS_USMARC_56711__.RAST.CDS.471.
- Acetyl-CoA + D-Glucosamine 1-phosphate → N-Acetyl-D-glucosamine 1-phosphate + CoA + H+ in the cytoplasm. glucosamine-1-phosphate N-acetyltransferase (EC 2.3.1.157), encoded by Pseudomonas_monteilii_USDA_ARS_USMARC_56711__.RAST.CDS.4158 and Pseudomonas_monteilii_USDA_ARS_USMARC_56711__.RAST.CDS.4158.
- ATP + Ammonium + Undecaprenyl-diphospho-N-acetylmuramoyl-(N-acetylglucosamine)-L-alanyl-D-glutamyl-L-lysyl-D-alanyl-D-alanine → ADP + H+ + phosphate + Undecaprenyl-diphospho-N-acetylmuramoyl-(N-acetylglucosamine)-L-alanyl-D-glutaminyl-L-lysyl-D-alanyl-D-alanine in the cytoplasm. glutamine synthetase (uaaAgld) (EC 6.3.1.2), encoded by Pseudomonas_monteilii_USDA_ARS_USMARC_56711__.RAST.CDS.3833.
- 3-hydroxyadipyl-CoA + NAD+ → 2 H+ + NADH + 3-Oxoadipyl-CoA in the cytoplasm. 3-hydroxybutyryl-CoA dehydrogenase (EC 1.1.1.157), no gene assigned.
- Glycerol 3-phosphate + fa6coa,Iso-C16:0 CoA Isohexadecanoyl-CoA ⇌ 1-hexadecanoyl-sn-glycerol 3-phosphate + CoA in the cytoplasm. Hexadecanoyl(palmitoyl)-glycerol-3-phosphate O-acyltransferase, encoded by Pseudomonas_monteilii_USDA_ARS_USMARC_56711__.RAST.CDS.989 or (Pseudomonas_monteilii_USDA_ARS_USMARC_56711__.RAST.CDS.335 and Pseudomonas_monteilii_USDA_ARS_USMARC_56711__.RAST.CDS.2983).
- D-Glucosamine 1-phosphate ⇌ D-Glucosamine 6-phosphate in the cytoplasm. phosphoglucosamine mutase (EC 5.4.2.10), encoded by Pseudomonas_monteilii_USDA_ARS_USMARC_56711__.RAST.CDS.605.
- Glycerol 3-phosphate + Stearoyl-CoA (n-C18:0CoA) → 1-octadecanoyl-sn-glycerol 3-phosphate + CoA in the cytoplasm. Stearoyl-glycerol-3-phosphate O-acyltransferase, encoded by Pseudomonas_monteilii_USDA_ARS_USMARC_56711__.RAST.CDS.989 or (Pseudomonas_monteilii_USDA_ARS_USMARC_56711__.RAST.CDS.2983 and Pseudomonas_monteilii_USDA_ARS_USMARC_56711__.RAST.CDS.335).
- Glycerol 3-phosphate + Tetradecanoyl-CoA (n-C14:0CoA) ⇌ 1-tetradecanoyl-sn-glycerol 3-phosphate + CoA in the cytoplasm. Tetradecanoyl-CoA(myristoyl)-glycerol-3-phosphate O-acyltransferase, encoded by Pseudomonas_monteilii_USDA_ARS_USMARC_56711__.RAST.CDS.989 or (Pseudomonas_monteilii_USDA_ARS_USMARC_56711__.RAST.CDS.335 and Pseudomonas_monteilii_USDA_ARS_USMARC_56711__.RAST.CDS.2983).
- dTDP-4-dehydro-6-deoxy-alpha-D-glucose(2-) → dTDP-4-dehydro-6-deoxy-L-mannose(2-) in the cytoplasm. DTDP-4-Dehydrorhamnose 3, 5-Epimerase (EC 5.1.3.13), encoded by Pseudomonas_monteilii_USDA_ARS_USMARC_56711__.RAST.CDS.3124 or Pseudomonas_monteilii_USDA_ARS_USMARC_56711__.RAST.CDS.2885.
- Myristoyllipoteichoic acid (n=24), linked, unsubstituted + 24 UDP-N-acetyl-alpha-D-glucosamine(2-) ⇌ 24 H+ + Myristoyllipoteichoic acid (n=24), linked, N-acetyl-D-glucosamine + 24 UDP in the cytoplasm. myristoyl-lipoteichoic acid synthesis (n=24), linked, N-acetylglucosamine substituted (EC 2.7.8.-), encoded by Pseudomonas_monteilii_USDA_ARS_USMARC_56711__.RAST.CDS.3104.
- Palmitoyllipoteichoic acid (n=24), linked, unsubstituted + 24 UDP-N-acetyl-alpha-D-glucosamine(2-) ⇌ 24 H+ + Palmitoyllipoteichoic acid (n=24), linked, N-acetyl-D-glucosamine + 24 UDP in the cytoplasm. palmitoyl-lipoteichoic acid synthesis (n=24), linked, N-acetylglucosamine substituted (EC 2.7.8.-), encoded by Pseudomonas_monteilii_USDA_ARS_USMARC_56711__.RAST.CDS.3104.
- Stearoyllipoteichoic acid (n=24), linked, unsubstituted + 24 UDP-N-acetyl-alpha-D-glucosamine(2-) ⇌ 24 H+ + Stearoyllipoteichoic acid (n=24), linked, N-acetyl-D-glucosamine + 24 UDP in the cytoplasm. stearoyl-lipoteichoic acid synthesis (n=24), linked, N-acetylglucosamine substituted (EC 2.7.8.-), encoded by Pseudomonas_monteilii_USDA_ARS_USMARC_56711__.RAST.CDS.3104.
- Anteisopentadecanoyllipoteichoic acid (n=24), linked, unsubstituted + 24 UDP-N-acetyl-alpha-D-glucosamine(2-) ⇌ Anteisopentadecanoyllipoteichoic acid (n=24), linked, N-acetyl-D-glucosamine + 24 H+ + 24 UDP in the cytoplasm. anteisopentadecanoyl-lipoteichoic acid synthesis (n=24), linked, N-acetylglucosamine substituted (EC 2.7.8.-), encoded by Pseudomonas_monteilii_USDA_ARS_USMARC_56711__.RAST.CDS.3104.
- Anteisoheptadecanoyllipoteichoic acid (n=24), linked, unsubstituted + 24 UDP-N-acetyl-alpha-D-glucosamine(2-) ⇌ Anteisoheptadecanoyllipoteichoic acid (n=24), linked, N-acetyl-D-glucosamine + 24 H+ + 24 UDP in the cytoplasm. anteisoheptadecanoyl-lipoteichoic acid synthesis (n=24), linked, N-acetylglucosamine substituted (EC 2.7.8.-), encoded by Pseudomonas_monteilii_USDA_ARS_USMARC_56711__.RAST.CDS.3104.
- Isotetradecanoyllipoteichoic acid (n=24), linked, unsubstituted + 24 UDP-N-acetyl-alpha-D-glucosamine(2-) ⇌ 24 H+ + Isotetradecanoyllipoteichoic acid (n=24), linked, N-acetyl-D-glucosamine + 24 UDP in the cytoplasm. isotetradecanoyl-lipoteichoic acid synthesis (n=24), linked, N-acetylglucosamine substituted (EC 2.7.8.-), encoded by Pseudomonas_monteilii_USDA_ARS_USMARC_56711__.RAST.CDS.3104.
- Isopentadecanoyllipoteichoic acid (n=24), linked, unsubstituted + 24 UDP-N-acetyl-alpha-D-glucosamine(2-) ⇌ 24 H+ + Isopentadecanoyllipoteichoic acid (n=24), linked, N-acetyl-D-glucosamine + 24 UDP in the cytoplasm. isopentadecanoyl-lipoteichoic acid synthesis (n=24), linked, N-acetylglucosamine substituted (EC 2.7.8.-), encoded by Pseudomonas_monteilii_USDA_ARS_USMARC_56711__.RAST.CDS.3104.
- Isohexadecanoyllipoteichoic acid (n=24), linked, unsubstituted + 24 UDP-N-acetyl-alpha-D-glucosamine(2-) ⇌ 24 H+ + Isohexadecanoyllipoteichoic acid (n=24), linked, N-acetyl-D-glucosamine + 24 UDP in the cytoplasm. isohexadecanoyl-lipoteichoic acid synthesis (n=24), linked, N-acetylglucosamine substituted (EC 2.7.8.-), encoded by Pseudomonas_monteilii_USDA_ARS_USMARC_56711__.RAST.CDS.3104.
- Isoheptadecanoyllipoteichoic acid (n=24), linked, unsubstituted + 24 UDP-N-acetyl-alpha-D-glucosamine(2-) ⇌ 24 H+ + Isoheptadecanoyllipoteichoic acid (n=24), linked, N-acetyl-D-glucosamine + 24 UDP in the cytoplasm. isoheptadecanoyl-lipoteichoic acid synthesis (n=24), linked, N-acetylglucosamine substituted (EC 2.7.8.-), encoded by Pseudomonas_monteilii_USDA_ARS_USMARC_56711__.RAST.CDS.3104.
- H+ + NADPH + UDP-N-acetyl-3-O-(1-carboxyvinyl)-D-glucosamine → NADP+ + UDP-N-acetylmuramate in the cytoplasm. UDP-N-acetylenolpyruvoylglucosamine reductase (EC 1.1.1.158), encoded by Pseudomonas_monteilii_USDA_ARS_USMARC_56711__.RAST.CDS.2993.
- L-alanine + ATP + UDP-N-acetylmuramate → ADP + H+ + phosphate + UDP-N-acetylmuramoyl-L-alanine in the cytoplasm. UDP-N-acetylmuramoyl-L-alanine synthetase (EC 6.3.2.8), encoded by Pseudomonas_monteilii_USDA_ARS_USMARC_56711__.RAST.CDS.825.
- ATP + D-Glutamate + UDP-N-acetylmuramoyl-L-alanine → ADP + H+ + phosphate + UDP-N-acetylmuramoyl-L-alanyl-D-glutamate in the cytoplasm. UDP-N-acetylmuramoyl-L-alanyl-D-glutamate synthetase (EC 6.3.2.9), encoded by Pseudomonas_monteilii_USDA_ARS_USMARC_56711__.RAST.CDS.822.
- meso-2,6-Diaminoheptanedioate + ATP + UDP-N-acetylmuramoyl-L-alanyl-D-glutamate → ADP + H+ + phosphate + UDP-N-acetylmuramoyl-L-alanyl-D-gamma-glutamyl-meso-2,6-diaminopimelate in the cytoplasm. UDP-N-acetylmuramoyl-L-alanyl-D-glutamyl-meso-2,6-diaminopimelate synthetase (EC 6.3.2.13), encoded by Pseudomonas_monteilii_USDA_ARS_USMARC_56711__.RAST.CDS.819.
- D-Alanyl-D-alanine + ATP + UDP-N-acetylmuramoyl-L-alanyl-D-gamma-glutamyl-meso-2,6-diaminopimelate → ADP + H+ + phosphate + UDP-N-acetylmuramoyl-L-alanyl-D-glutamyl-meso-2,6-diaminopimeloyl-D-alanyl-D-alanine in the cytoplasm. UDP-N-acetylmuramoyl-L-alanyl-D-glutamyl-meso-2,6-diaminopimeloyl-D-alanyl-D-alanine synthetase (EC 6.3.2.15), no gene assigned.
- Undecaprenyl phosphate + UDP-N-acetylmuramoyl-L-alanyl-D-glutamyl-meso-2,6-diaminopimeloyl-D-alanyl-D-alanine → Undecaprenyl-diphospho-N-acetylmuramoyl-L-alanyl-D-glutamyl-meso-2,6-diaminopimeloyl-D-alanyl-D-alanine + UMP in the cytoplasm. phospho-N-acetylmuramoyl-pentapeptide-transferase (meso-2,6-diaminopimelate) (EC 2.7.8.13), encoded by Pseudomonas_monteilii_USDA_ARS_USMARC_56711__.RAST.CDS.821.
- UDP-N-acetyl-alpha-D-glucosamine(2-) + Undecaprenyl-diphospho-N-acetylmuramoyl-L-alanyl-D-glutamyl-meso-2,6-diaminopimeloyl-D-alanyl-D-alanine → H+ + Undecaprenyl-diphospho-N-acetylmuramoyl-(N-acetylglucosamine)-L-ala-D-glu-meso-2,6-diaminopimeloyl-D-ala-D-ala + UDP in the cytoplasm. UDP-N-acetylglucosamine-N-acetylmuramyl-(pentapeptide)pyrophosphoryl-undecaprenol N-acetylglucosamine transferase (EC 2.4.1.227), encoded by Pseudomonas_monteilii_USDA_ARS_USMARC_56711__.RAST.CDS.824.
- ATP + Ammonium + Undecaprenyl-diphospho-N-acetylmuramoyl-(N-acetylglucosamine)-L-ala-D-glu-meso-2,6-diaminopimeloyl-D-ala-D-ala → ADP + H+ + phosphate + Undecaprenyl-diphospho-N-acetylmuramoyl-(N-acetylglucosamine)-L-alanyl-D-glutaminyl-meso-2,6-diaminopimeloyl-D-alanyl-D-alanine in the cytoplasm. glutamine synthetase (uaagmda) (EC 6.3.1.2), encoded by Pseudomonas_monteilii_USDA_ARS_USMARC_56711__.RAST.CDS.3833.
- Peptidoglycan polymer (n-1 subunits) + H+ + Undecaprenyl-diphospho-N-acetylmuramoyl-(N-acetylglucosamine)-L-ala-D-glu-meso-2,6-diaminopimeloyl-D-ala-D-ala → Peptidoglycan polymer (n subunits) + CO2 + Undecaprenyl diphosphate in the cytoplasm. Peptidoglycan subunit synthesis, encoded by Pseudomonas_monteilii_USDA_ARS_USMARC_56711__.RAST.CDS.634 or Pseudomonas_monteilii_USDA_ARS_USMARC_56711__.RAST.CDS.3870.
- H2O + Undecaprenyl diphosphate → H+ + phosphate + Undecaprenyl phosphate in the cytoplasm. undecaprenyl-diphosphatase (EC 3.6.1.27), encoded by Pseudomonas_monteilii_USDA_ARS_USMARC_56711__.RAST.CDS.1687.
- UDP-N-acetyl-alpha-D-glucosamine(2-) + Undecaprenyl phosphate → UMP + Undecaprenyl diphospho N-acetyl-glucosamine in the cytoplasm. UDP-N-acetylglucosamine:undecaprenylphosphate N-acetylglucosamine -1-phosphate transferase (EC 2.7.8.33), encoded by Pseudomonas_monteilii_USDA_ARS_USMARC_56711__.RAST.CDS.3104.
- UDP-N-acetylmuramoyl-L-alanyl-gamma-D-glutamyl-L-lysyl-D-alanyl-D-alanine + Undecaprenyl phosphate → Undecaprenyl-diphospho-N-acetylmuramoyl-L-alanyl-gamma-D-glutamyl-L-lysyl-D-alanyl-D-alanine + UMP in the cytoplasm. phospho-N-acetylmuramoyl-pentapeptide-transferase (gamma-glutamate) (EC 2.7.8.13), encoded by Pseudomonas_monteilii_USDA_ARS_USMARC_56711__.RAST.CDS.821.
- Undecaprenyl-diphospho-N-acetylmuramoyl-L-alanyl-gamma-D-glutamyl-L-lysyl-D-alanyl-D-alanine + UDP-N-acetyl-alpha-D-glucosamine(2-) → H+ + Undecaprenyl-diphospho-N-acetylmuramoyl-(N-acetylglucosamine)-L-alanyl-gamma-D-glutamyl-L-lysyl-D-alanyl-D-alanine + UDP in the cytoplasm. UDP-N-acetylglucosamine-N-acetylmuramyl-(pentapeptide)pyrophosphoryl-undecaprenol N-acetylglucosamine transferase (EC 2.4.1.227), encoded by Pseudomonas_monteilii_USDA_ARS_USMARC_56711__.RAST.CDS.824.
- ATP + Ammonium + Undecaprenyl-diphospho-N-acetylmuramoyl-(N-acetylglucosamine)-L-alanyl-gamma-D-glutamyl-L-lysyl-D-alanyl-D-alanine → ADP + H+ + phosphate + Undecaprenyl-diphospho-N-acetylmuramoyl-(N-acetylglucosamine)-L-alanyl-D-isoglutaminyl-L-lysyl-D-alanyl-D-alanine in the cytoplasm. glutamine synthetase (uaaGgla) (EC 6.3.1.2), encoded by Pseudomonas_monteilii_USDA_ARS_USMARC_56711__.RAST.CDS.3833.
- Farnesyl diphosphate + 8 Isopentenyl diphosphate → 8 Diphosphate + Undecaprenyl diphosphate in the cytoplasm. Undecaprenyl diphosphate synthase (EC 2.5.1.31), encoded by Pseudomonas_monteilii_USDA_ARS_USMARC_56711__.RAST.CDS.1009.

Genes: Pseudomonas_monteilii_USDA_ARS_USMARC_56711__.RAST.CDS.3104, Pseudomonas_monteilii_USDA_ARS_USMARC_56711__.RAST.CDS.472, Pseudomonas_monteilii_USDA_ARS_USMARC_56711__.RAST.CDS.471, Pseudomonas_monteilii_USDA_ARS_USMARC_56711__.RAST.CDS.4158, Pseudomonas_monteilii_USDA_ARS_USMARC_56711__.RAST.CDS.3833, Pseudomonas_monteilii_USDA_ARS_USMARC_56711__.RAST.CDS.989, Pseudomonas_monteilii_USDA_ARS_USMARC_56711__.RAST.CDS.335, Pseudomonas_monteilii_USDA_ARS_USMARC_56711__.RAST.CDS.2983, Pseudomonas_monteilii_USDA_ARS_USMARC_56711__.RAST.CDS.821, Pseudomonas_monteilii_USDA_ARS_USMARC_56711__.RAST.CDS.634, Pseudomonas_monteilii_USDA_ARS_USMARC_56711__.RAST.CDS.3870, Pseudomonas_monteilii_USDA_ARS_USMARC_56711__.RAST.CDS.605, Pseudomonas_monteilii_USDA_ARS_USMARC_56711__.RAST.CDS.3124, Pseudomonas_monteilii_USDA_ARS_USMARC_56711__.RAST.CDS.2885, Pseudomonas_monteilii_USDA_ARS_USMARC_56711__.RAST.CDS.819, Pseudomonas_monteilii_USDA_ARS_USMARC_56711__.RAST.CDS.824, Pseudomonas_monteilii_USDA_ARS_USMARC_56711__.RAST.CDS.822, Pseudomonas_monteilii_USDA_ARS_USMARC_56711__.RAST.CDS.825, Pseudomonas_monteilii_USDA_ARS_USMARC_56711__.RAST.CDS.2993, Pseudomonas_monteilii_USDA_ARS_USMARC_56711__.RAST.CDS.1687, Pseudomonas_monteilii_USDA_ARS_USMARC_56711__.RAST.CDS.1009

Subsystem: Cell wall biosynthesis